L-isoleucine degradation I

Organism: Brassica rapa FPsc
Source: Brapa_FPscCyc table of 20180702 (computationally predicted pathway/genome database)

Steps:
1. L-isoleucine + 2-oxoglutarate => L-glutamate + (3S)-3-methyl-2-oxopentanoate (EC 2.6.1.42; BRANCHED-CHAINAMINOTRANSFERILEU-RXN)
   enzyme: isoleucine transaminase, encoded by Brara.A03737, Brara.F02865, Brara.I00474
2. (3S)-3-methyl-2-oxopentanoate + NAD+ + coenzyme A <=> 2-methylbutanoyl-CoA + NADH + CO2 (EC 1.2.1.25; 2KETO-3METHYLVALERATE-RXN)
   enzyme: (S)-3-methyl-2-oxopentanoate dehydrogenase (acylating), encoded by Brara.C00375, Brara.C03179, Brara.E02460
3. 2-methylbutanoyl-CoA + an oxidized electron-transfer flavoprotein + H+ => (E)-2-methylcrotonoyl-CoA + a reduced electron-transfer flavoprotein (EC 1.3.8.5; 2-METHYLACYL-COA-DEHYDROGENASE-RXN)
   no enzyme is linked to this step in the database
4. (E)-2-methylcrotonoyl-CoA + H2O => (2S,3S)-3-hydroxy-2-methylbutanoyl-CoA (EC 4.2.1.17; TIGLYLCOA-HYDROXY-RXN)
   no enzyme is linked to this step in the database
5. NAD+ + (2S,3S)-3-hydroxy-2-methylbutanoyl-CoA => H+ + NADH + 2-methylacetoacetyl-CoA (EC 1.1.1.178; 1.1.1.178-RXN)
   no enzyme is linked to this step in the database
6. 2-methylacetoacetyl-CoA + coenzyme A <=> propanoyl-CoA + acetyl-CoA (EC 2.3.1.16; METHYLACETOACETYLCOATHIOL-RXN)
   no enzyme is linked to this step in the database

Genes (6): Brara.A03737, Brara.F02865, Brara.I00474, Brara.C00375, Brara.C03179, Brara.E02460

Identifier: ILEUDEG-PWY
Pathway class: L-isoleucine Degradation
Linked pathways: propanoyl-CoA -> propanoyl CoA degradation I
Evidence in the reference record: computational

Summary (from the reference record of this pathway):
In plants the branched-chain amino acids, leucine, isoleucine and valine, can be broken down. The end products of the catabolic pathways, acetyl-CoA, propionyl-CoA and acetoacetate, enter the TCA cycle to generate energy. The branched-chain amino acids promote their own degradations, but only during seed germination, senescence, or under sugar starvation. It suggests the degradation pathways provide alternative carbon sources for the plant during severe conditions. In addition, the branched-chain amino acids and their derived alpha-keto acids are cytotoxic. Thus the degradation pathways may be an important detoxification mechanism to prevent their build-up. Degradation of the three branched-chain amino acids shares the same enzymes for the initial steps. All the Arabidopsis enzymes for leucine degradation have been detected in mitochondria [PMID 14764908], suggesting a mitochondrial location of the pathway. A few later step enzymes for isoleucine and valine degradation were not detected in this organelle. Rather, they were found in peroxisomes. It is possible that the degradation of isoleucine and valine spans mitochondria and peroxisomes in Arabidopsis [PMID 14764908]. In some other plants including mung bean and sunflower, isolated peroxisomes can convert labeled branched-chain amino acids to propionyl- and acetyl-CoAs. It indicates peroxisomes could be the sole location of branched-chain amino acid degradation pathways in certain species [PMID 16666252, 16667190].
